# RNA biosynthesis > organelle machinery > RNA polymerase activities > plastid-encoded RNA polymerase (PEP) complex > regulatory co-factor components > component TAC16

Organism: Allium sativum
Source: MapMan bin assignment (PLAZA 5.0)

Genes assigned to this bin (1):
- Asa5G02643

Identifier: 15.6.1.2.3.6
Parent bin: RNA biosynthesis > organelle machinery > RNA polymerase activities > plastid-encoded RNA polymerase (PEP) complex > regulatory co-factor components
